L-alanine degradation via transaminase pathway in Micromonas commoda

Class: Amino-acid degradation. Proteins placed by automatic annotation (unreviewed entries).

Sub-pathway: pyruvate from L-alanine
Step 1 of 1: glycine transaminase (EC 2.6.1.4); alanine--glyoxylate transaminase (EC 2.6.1.44). Genes: MICPUN_90107 (C1DZZ2)
  glycine + 2-oxoglutarate = glyoxylate + L-glutamate [RHEA:14089]
  glyoxylate + L-alanine = glycine + pyruvate [RHEA:24248]
